WBP4: predicted functional interactions
Reactome functional interaction network. Organism: Homo sapiens.

WBP4 has a predicted functional interaction (classifier score) with ARGLU1 (0.91), LARP7 (0.89), SF1 (0.88), SFPQ (0.89), WDR83 (0.91).